One subsystem of EMBL GEMs Chryseobacterium piscicola DSM 21068, a genome-scale metabolic model of Chryseobacterium piscicola DSM 21068: 6 reactions and 10 genes.
The model file names no subsystems; reactions are grouped by the subsystem or pathway that their identifiers have in BiGG, VMH, KEGG or MetaCyc, so a group may be only a fragment of its pathway.

- L-Alanine ⇌ D-Alanine in the cytosol. Alanine racemase (EC 5.1.1.1), encoded by WP_076448889.1.
- 2-Oxoglutarate + L-Alanine ⇌ L-Glutamate + Pyruvate in the cytosol. L-alanine transaminase (EC 2.6.1.2), encoded by WP_076449047.1 or WP_076451847.1.
- 2-Oxoglutarate + L-Aspartate ⇌ L-Glutamate + Oxaloacetate in the cytosol. Aspartate transaminase (EC 2.6.1.1), encoded by WP_076450707.1 or WP_076451847.1 or WP_076451941.1.
- L-Asparagine + H2O → L-Aspartate + Ammonium in the periplasm. L-asparaginase (EC 3.5.1.38), encoded by WP_076451796.1.
- L-Asparagine + H2O → L-Aspartate + Ammonium in the cytosol. L-asparaginase (EC 3.5.1.38), encoded by WP_076451796.1 or WP_076452511.1 or WP_076452569.1.
- L-Aspartate + ATP + L-Glutamine + H2O → AMP + L-Asparagine + L-Glutamate + H+ + Diphosphate in the cytosol. Asparagine synthase (glutamine-hydrolysing) (EC 6.3.5.4), encoded by WP_076449407.1 or WP_076451593.1.

Genes: WP_076448889.1, WP_076449047.1, WP_076451847.1, WP_076451796.1, WP_076452511.1, WP_076452569.1, WP_076449407.1, WP_076451593.1, WP_076450707.1, WP_076451941.1

Subsystem: Alanine and Aspartate Metabolism